One subsystem of EMBL GEMs Planococcus rifietoensis M8, a genome-scale metabolic model of Planococcus rifietoensis M8: 7 reactions and 8 genes.
The model file names no subsystems; reactions are grouped by the subsystem or pathway that their identifiers have in BiGG, VMH, KEGG or MetaCyc, so a group may be only a fragment of its pathway.

1. Alkaline phosphatase  Dihydroneopterin, EC 3.1.3.1
   2-Amino-4-hydroxy-6-(erythro-1,2,3-trihydroxypropyl)dihydropteridine triphosphate + 3 H2O => Dihydroneopterin + 2 H+ + 3 Phosphate  (cytosol)
   Genes: WP_058382363.1

2. Glycolaldehyde dehydrogenase, EC 1.2.1.21
   Glycolaldehyde + H2O + NAD+ => Glycolate + 2 H+ + NADH  (cytosol)
   Genes: WP_058381231.1 or WP_083509198.1

3. 2-amino-4-hydroxy-6-hydroxymethyldihydropteridine diphosphokinase
   ATP + 2 Amino 4 hydroxy 6 hydroxymethyl 7 8 dihydropteridine => AMP + H+ + 2 Amino 4 hydroxy 6 hydroxymethyl 7 8 dihydropteridine diphosphate  (cytosol)
   Genes: WP_058382205.1

4. Dihydropteroate synthase, EC 2.5.1.15
   4-Aminobenzoate + 2 Amino 4 hydroxy 6 hydroxymethyl 7 8 dihydropteridine diphosphate => Dihydropteroate + Diphosphate  (cytosol)
   Genes: WP_058382207.1

5. Methylenetetrahydrofolate dehydrogenase (NADP), EC 1.5.1.5
   5,10-Methylenetetrahydrofolate + NADP+ <=> 5,10-Methenyltetrahydrofolate + NADPH  (cytosol)
   Genes: WP_058380876.1

6. Methenyltetrahydrofolate cyclohydrolase, EC 3.5.4.9
   H2O + 5,10-Methenyltetrahydrofolate <=> 10-Formyltetrahydrofolate + H+  (cytosol)
   Genes: WP_058380876.1 or WP_058381996.1

7. 5 10 methylenetetrahydrofolatereductase  NADPH, EC 1.5.1.20
   2 H+ + 5,10-Methylenetetrahydrofolate + NADPH => 5-Methyltetrahydrofolate + NADP+  (cytosol)
   Genes: WP_058383702.1

Subsystem: Folate Metabolism